UDP-alpha-D-glucuronate biosynthesis in Ophiostoma piceae UAMH 11346

Class: Nucleotide-sugar biosynthesis. Proteins placed by automatic annotation (unreviewed entries).

Sub-pathway: UDP-alpha-D-glucuronate from UDP-alpha-D-glucose
Step 1 of 1: UDP-glucose 6-dehydrogenase (EC 1.1.1.22). Genes: F503_06050 (S3DBK4)
  UDP-alpha-D-glucose + 2 NAD(+) + H2O = UDP-alpha-D-glucuronate + 2 NADH + 3 H(+) [RHEA:23596]
